One subsystem of AGORA2 Haemophilus haemolyticus HK386, a genome-scale metabolic model of Haemophilus haemolyticus HK386, version 2.01: 9 reactions and 13 genes.
Reactions are grouped by the subsystem they have in other AGORA2 strains.

reaction | equation | compartment | EC | gene rule | PMID
Lysine biosynthesis AAA pathway 2/AcetylCoA to Lysine | N2-Acetyl-L-aminoadipyl-delta-phosphate + NADPH => N2-Acetyl-L-aminoadipate semialdehyde + NADP+ + phosphate | cytoplasm | - | WP_005644692.1 or HMPREF1053_RS06390 or HMPREF1053_RS08140 or WP_005644082.1 | -
N2-(D-1-carboxylethyl)-L-lysine:NADP+ oxidoreductase (L-lysine-forming) | H2O + Lysopine + NADP+ <=> H+ + L-lysine + NADPH + Pyruvate | cytoplasm | - | WP_005646990.1 or HMPREF1053_RS00015 | -
Lysine 2,3-aminomutase (EC 5.4.3.2) | L-lysine <=> (3S)-3,6-Diaminohexanoate | cytoplasm | 5.4.3.2 | HMPREF1053_RS00155 | -
4-hydroxy-tetrahydrodipicolinate synthase | L-Aspartate 4-semialdehyde + Pyruvate <=> 4-hydroxy-tetrahydrodipicolinate + H2O + H+ | cytoplasm | - | 1095742.3.205.peg | -
4-hydroxy-tetrahydrodipicolinate reductase | 4-hydroxy-tetrahydrodipicolinate + H+ + NADH <=> H2O + NAD+ + 2,3,4,5-Tetrahydrodipicolinate | cytoplasm | - | 1095742.3.456.peg | -
tetrahydrodipicolinate succinylase | H2O + Succinyl-CoA + 2,3,4,5-Tetrahydrodipicolinate => CoA + N-Succinyl-2-L-amino-6-oxoheptanedioate | cytoplasm | 2.3.1.117 | 1095742.3.620.peg | -
N-acetyl-L,L-diaminopimelate deacetylase | H2O + N6-Acetyl-LL-2,6-diaminoheptanedioate <=> LL-2,6-Diaminoheptanedioate + Acetate | cytoplasm | 3.5.1.47 | 1095742.3.1229_17.peg | -
diaminopimelate decarboxylase | meso-2,6-Diaminoheptanedioate + H+ => CO2 + L-lysine | cytoplasm | 4.1.1.20 | 1095742.3.457_22.peg | -
succinyl-diaminopimelate desuccinylase | H2O + N-Succinyl-LL-2,6-diaminoheptanedioate => LL-2,6-Diaminoheptanedioate + Succinate | cytoplasm | 3.5.1.18 | 1095742.3.1283.peg | -

Subsystem: Lysine metabolism